Aminobenzoate degradation - Jeongeupia sp. HS-3
KEGG pathway jes00627
Organism: Jeongeupia sp. HS-3 (Prokaryotes > Bacteria > Betaproteobacteria > Jeongeupia)
The steps and any description are KEGG's general ones. This genome's genes are matched to them by orthology.
Class: Metabolism > Xenobiotics biodegradation and metabolism

Reactions
  Benzoyl phosphate => Benzoate. Benzoyl phosphate + H2O <=> Benzoate + Orthophosphate (R01421, EC 3.6.1.7). Catalysed by acylphosphatase: JHS3_06900.
  Phenol => 4-Hydroxybenzoate. 4-Hydroxybenzoate <=> Phenol + CO2 (R01238, EC 4.1.1.61). Catalysed by flavin prenyltransferase: ubiX (JHS3_29630).
